RNA biosynthesis > RNA polymerase III-dependent transcription > TFIIIf transcription factor heterodimer > small subunit
Amborella trichopoda, MapMan bin assignment (PLAZA 5.0)

Identifier: 15.4.6.1
Parent bin: RNA biosynthesis > RNA polymerase III-dependent transcription > TFIIIf transcription factor heterodimer

Genes assigned to this bin (1):
- ATR0064G058
